Pathway: Mismatch repair - Burkholderia contaminans
KEGG pathway bcon03430
Organism: Burkholderia contaminans (Prokaryotes > Bacteria > Betaproteobacteria > Burkholderia)
The steps and any description are KEGG's general ones. This genome's genes are matched to them by orthology.
Class: Genetic Information Processing > Replication and repair

DNA mismatch repair (MMR) is a highly conserved biological pathway that plays a key role in maintaining genomic stability. MMR corrects DNA mismatches generated during DNA replication, thereby preventing mutations from becoming permanent in dividing cells. MMR also suppresses homologous recombination and was recently shown to play a role in DNA damage signaling. Defects in MMR are associated with genome-wide instability, predisposition to certain types of cancer including HNPCC, resistance to certain chemotherapeutic agents, and abnormalities in meiosis and sterility in mammalian systems. The Escherichia coli MMR pathway has been extensively studied and is well characterized. In E. coli, the mismatch-activated MutS-MutL-ATP complex licenses MutH to incise the nearest unmethylated GATC sequence. UvrD and an exonuclease generate a gap. This gap is filled by pol III and DNA ligase. The GATC sites are then methylated by Dam. Several human MMR proteins have been identified based on their homology to E. coli MMR proteins. These include human homologs of MutS and MutL. Although E. coli MutS and MutL proteins are homodimers, human MutS and MutL homologs are heterodimers. The role of hemimethylated dGATC sites as a signal for strand discrimination is not conserved from E. coli to human. Human MMR is presumed to be nick-directed in vivo, and is thought to discriminate daughter and template strands using a strand-specific nick.

Genes:
* NL30_12330: DNA mismatch repair protein MutS [K03555]
* mutL (NL30_11890): DNA mismatch repair protein [K03572]
* NL30_15290: hypothetical protein [K03657; EC 5.6.2.4]
* NL30_08490: DNA helicase [K03657; EC 5.6.2.4]
* NL30_15720: exodeoxyribonuclease VII large subunit [K03601; EC 3.1.11.6]
* NL30_07810: exodeoxyribonuclease VII small subunit [K03602; EC 3.1.11.6]
* NL30_12195: single-stranded DNA exonuclease [K07462; EC 3.1.-.-]
* NL30_36485: single-stranded DNA-binding protein [K03111]
* NL30_26975: single-stranded DNA-binding protein [K03111]
* dnaE (NL30_29610): DNA polymerase III subunit alpha [K02337; EC 2.7.7.7]
* NL30_29070: DNA polymerase III subunit beta [K02338; EC 2.7.7.7]
* NL30_13695: DNA polymerase III subunits gamma and tau [K02343; EC 2.7.7.7]
* NL30_20820: DNA polymerase III subunit delta [K02340; EC 2.7.7.7]
* NL30_13375: DNA polymerase III subunit delta' [K02341; EC 2.7.7.7]
* NL30_10650: DNA polymerase III subunit epsilon [K02342; EC 2.7.7.7]
* NL30_12870: DNA polymerase III subunit epsilon [K02342; EC 2.7.7.7]
* NL30_09245: DNA polymerase III subunit epsilon [K02342; EC 2.7.7.7]
* NL30_30570: DNA polymerase III subunit chi [K02339; EC 2.7.7.7]
* ligA (NL30_12680): NAD-dependent DNA ligase LigA [K01972; EC 6.5.1.2]
* NL30_29860: restriction endonuclease subunit M [K06223; EC 2.1.1.72]
* NL30_25150: hypothetical protein [K06223; EC 2.1.1.72]
